Organism: Flavobacterium sandaracinum. Proteins placed by automatic annotation (unreviewed entries).

Sub-pathway: L-homocysteine from S-adenosyl-L-homocysteine
Step 1 of 1: adenosylhomocysteinase (EC 3.13.2.1). Genes: ahcY (E0F91_06585, A0A4R5D144)
  S-adenosyl-L-homocysteine + H2O = L-homocysteine + adenosine [RHEA:21708]

Pathway: L-homocysteine biosynthesis (amino-acid biosynthesis) in Flavobacterium sandaracinum.
